Organism: Hymenobacter qilianensis. Proteins placed by automatic annotation (unreviewed entries).

Member: 6-carboxytetrahydropterin synthase (EC 4.1.2.50). Genes: H9L05_11545 (A0A7H0GRA2), H9L05_12825 (A0A7H0GRU5)
  7,8-dihydroneopterin 3'-triphosphate + H2O = 6-carboxy-5,6,7,8-tetrahydropterin + triphosphate + acetaldehyde + 2 H(+) [RHEA:27966]
Member: 7-carboxy-7-deazaguanine synthase (EC 4.3.99.3). Genes: queE (H9L05_18135, A0A7H0H0V1)
  6-carboxy-5,6,7,8-tetrahydropterin + H(+) = 7-carboxy-7-carbaguanine + NH4(+) [RHEA:27974]

Pathway: 7-cyano-7-deazaguanine biosynthesis (purine metabolism) in Hymenobacter qilianensis.
